phaeogem Hapterophycus canaliculatus MALE: TCA cycle III (animals)
Organism: Hapterophycus canaliculatus
8 reactions and 43 genes.

1. (S)-Malate hydro-lyase
   (S)-malate <=> fumarate + H2O  (cytosol)
   Genes: (H_canaliculatus_M_contigs27522_1_1) or (H_canaliculatus_M_contigs9165_1_1 and H_canaliculatus_M_contigs9165_2_1 and H_canaliculatus_M_contigs47635_1_1) or (H_canaliculatus_M_contigs872_5_1) or (H_canaliculatus_M_contigs2542_1_1) or (H_canaliculatus_M_contigs9165_2_1 and H_canaliculatus_M_contigs47635_1_1) or (H_canaliculatus_M_contigs27085_1_1 and H_canaliculatus_M_contigs27522_1_1) or (H_canaliculatus_M_contigs9165_2_1 and H_canaliculatus_M_contigs9165_1_1 and H_canaliculatus_M_contigs40481_1_1 and H_canaliculatus_M_contigs2542_1_1 and H_canaliculatus_M_contigs47635_1_1) or (H_canaliculatus_M_contigs27085_1_1) or (H_canaliculatus_M_contigs40481_1_1 and H_canaliculatus_M_contigs2542_1_1) or (H_canaliculatus_M_contigs9165_1_1) or (H_canaliculatus_M_contigs40481_1_1) or (H_canaliculatus_M_contigs9165_2_1)

2. Beta-ketoglutaric-isocitric carboxylase
   D-threo-isocitrate + NAD+ => 2-oxoglutarate + CO2 + NADH  (cytosol)
   Genes: H_canaliculatus_M_contigs22820_1_1

3. 2-oxoglutarate dehydrogenase complex
   2-oxoglutarate + CoA + NAD+ => succinyl-CoA + CO2 + NADH  (cytosol)
   Genes: H_canaliculatus_M_contigs55296_1_1 and H_canaliculatus_M_contigs5863_1_1 and H_canaliculatus_M_contigs75657_1_1 and H_canaliculatus_M_contigs51013_1_1

4. Succinate:CoA ligase (ADP-forming)
   succinate + CoA + ATP <=> succinyl-CoA + ADP + phosphate  (cytosol)
   Genes: (H_canaliculatus_M_contigs22290_1_1 and H_canaliculatus_M_contigs52533_1_1 and H_canaliculatus_M_contigs31928_1_1) or (H_canaliculatus_M_contigs2309_1_1) or (H_canaliculatus_M_contigs35590_1_1) or (H_canaliculatus_M_contigs52533_1_1) or (H_canaliculatus_M_contigs31928_1_1) or (H_canaliculatus_M_contigs57842_1_1)

5. Succinate:CoA ligase (GDP-forming)
   succinate + GTP + CoA <=> succinyl-CoA + GDP + phosphate  (cytosol)
   Genes: (H_canaliculatus_M_contigs2309_1_1) or (H_canaliculatus_M_contigs22290_1_1 and H_canaliculatus_M_contigs52533_1_1 and H_canaliculatus_M_contigs31928_1_1) or (H_canaliculatus_M_contigs35590_1_1) or (H_canaliculatus_M_contigs52533_1_1) or (H_canaliculatus_M_contigs31928_1_1) or (H_canaliculatus_M_contigs57842_1_1)

6. (S)-malate:NAD+ oxidoreductase
   (S)-malate + NAD+ <=> oxaloacetate + NADH + H+  (cytosol)
   Genes: (H_canaliculatus_M_contigs31590_1_1) or (H_canaliculatus_M_contigs25879_1_1 and H_canaliculatus_M_contigs9245_1_6) or (H_canaliculatus_M_contigs63224_1_1 and H_canaliculatus_M_contigs36254_1_1) or (H_canaliculatus_M_contigs25879_1_1) or (H_canaliculatus_M_contigs9245_1_6) or (H_canaliculatus_M_contigs63224_1_1 and H_canaliculatus_M_contigs16840_1_1 and H_canaliculatus_M_contigs16563_1_1 and H_canaliculatus_M_contigs36254_1_1) or (H_canaliculatus_M_contigs6700_1_1 and H_canaliculatus_M_contigs13845_1_1)

7. Citrate oxaloacetate-lyase ((pro-3S)-CH2COO- -> acetyl-CoA)
   acetyl-CoA + H2O + oxaloacetate => citrate + CoA + H+  (cytosol)
   Genes: (H_canaliculatus_M_contigs60778_1_1) or (H_canaliculatus_M_contigs169_1_1)

8. succinate dehydrogenase (irreversible)
   a ubiquinone + succinate => a ubiquinol + fumarate  (cytosol)
   Genes: (H_canaliculatus_M_contigs4924_1_1) or (H_canaliculatus_M_contigs2056_1_1) or (H_canaliculatus_M_contigs4924_1_1 and H_canaliculatus_M_contigs49291_1_1) or (H_canaliculatus_M_contigs2056_1_1 and H_canaliculatus_M_contigs68533_1_1 and H_canaliculatus_M_contigs63504_1_1 and H_canaliculatus_M_contigs42719_1_1 and H_canaliculatus_M_contigs33794_1_1) or (H_canaliculatus_M_contigs53239_1_1) or (H_canaliculatus_M_contigs33794_1_1) or (H_canaliculatus_M_contigs11116_1_1) or (H_canaliculatus_M_contigs1494_1_1) or (H_canaliculatus_M_contigs32348_1_1 and H_canaliculatus_M_contigs11116_1_1 and H_canaliculatus_M_contigs51718_1_1) or (H_canaliculatus_M_contigs68533_1_1) or (H_canaliculatus_M_contigs49291_1_1) or (H_canaliculatus_M_contigs63504_1_1) or (H_canaliculatus_M_contigs32348_1_1 and H_canaliculatus_M_contigs43380_1_1 and H_canaliculatus_M_contigs51718_1_1 and H_canaliculatus_M_contigs11116_1_1) or (H_canaliculatus_M_contigs43380_1_1) or (H_canaliculatus_M_contigs63504_1_1 and H_canaliculatus_M_contigs42719_1_1)

Genes: H_canaliculatus_M_contigs55296_1_1, H_canaliculatus_M_contigs5863_1_1, H_canaliculatus_M_contigs75657_1_1, H_canaliculatus_M_contigs51013_1_1, H_canaliculatus_M_contigs60778_1_1, H_canaliculatus_M_contigs169_1_1, H_canaliculatus_M_contigs27522_1_1, H_canaliculatus_M_contigs9165_1_1, H_canaliculatus_M_contigs9165_2_1, H_canaliculatus_M_contigs47635_1_1, H_canaliculatus_M_contigs872_5_1, H_canaliculatus_M_contigs2542_1_1, H_canaliculatus_M_contigs27085_1_1, H_canaliculatus_M_contigs40481_1_1, H_canaliculatus_M_contigs22820_1_1, H_canaliculatus_M_contigs31590_1_1, H_canaliculatus_M_contigs25879_1_1, H_canaliculatus_M_contigs9245_1_6, H_canaliculatus_M_contigs63224_1_1, H_canaliculatus_M_contigs36254_1_1, H_canaliculatus_M_contigs16840_1_1, H_canaliculatus_M_contigs16563_1_1, H_canaliculatus_M_contigs6700_1_1, H_canaliculatus_M_contigs13845_1_1, H_canaliculatus_M_contigs22290_1_1, H_canaliculatus_M_contigs52533_1_1, H_canaliculatus_M_contigs31928_1_1, H_canaliculatus_M_contigs2309_1_1, H_canaliculatus_M_contigs35590_1_1, H_canaliculatus_M_contigs57842_1_1, H_canaliculatus_M_contigs4924_1_1, H_canaliculatus_M_contigs2056_1_1, H_canaliculatus_M_contigs49291_1_1, H_canaliculatus_M_contigs68533_1_1, H_canaliculatus_M_contigs63504_1_1, H_canaliculatus_M_contigs42719_1_1, H_canaliculatus_M_contigs33794_1_1, H_canaliculatus_M_contigs53239_1_1, H_canaliculatus_M_contigs11116_1_1, H_canaliculatus_M_contigs1494_1_1, H_canaliculatus_M_contigs32348_1_1, H_canaliculatus_M_contigs51718_1_1, H_canaliculatus_M_contigs43380_1_1